Peptidoglycan recycling in Thalassococcus profundi

Class: Cell wall biogenesis. Proteins placed by automatic annotation (unreviewed entries).

Member: anhydro-N-acetylmuramic acid kinase (EC 2.7.1.170). Genes: anmK (DU478_04570, A0A369TQM7)
  1,6-anhydro-N-acetyl-beta-muramate + ATP + H2O = N-acetyl-D-muramate 6-phosphate + ADP + H(+) [RHEA:24952]
